L-proline degradation into L-glutamate in Komagataeibacter diospyri

Class: Amino-acid degradation. Proteins placed by automatic annotation (unreviewed entries).

Sub-pathway: L-glutamate from L-proline
Step 2 of 2: L-glutamate gamma-semialdehyde dehydrogenase (EC 1.2.1.88); proline dehydrogenase (EC 1.5.5.2). Genes: putA (MSKU9_0688, A0A4P5NQ20)
  L-glutamate 5-semialdehyde + NAD(+) + H2O = L-glutamate + NADH + 2 H(+) [RHEA:30235]
  L-proline + a quinone = (S)-1-pyrroline-5-carboxylate + a quinol + H(+) [RHEA:23784]
